L-histidine biosynthesis in Kingella denitrificans ATCC 33394

Class: Amino-acid biosynthesis. Proteins placed by automatic annotation (unreviewed entries).

Sub-pathway: L-histidine from 5-phospho-alpha-D-ribose 1-diphosphate
Step 1 of 9: ATP phosphoribosyltransferase (EC 2.4.2.17). Genes: hisG (HMPREF9098_0626, F0EXP2)
  1-(5-phospho-beta-D-ribosyl)-ATP + diphosphate = 5-phospho-alpha-D-ribose 1-diphosphate + ATP [RHEA:18473]
Step 3 of 9: phosphoribosyl-AMP cyclohydrolase (EC 3.5.4.19); phosphoribosyl-ATP diphosphatase (EC 3.6.1.31). Genes: hisE (HMPREF9098_0633, F0EXP9)
  1-(5-phospho-beta-D-ribosyl)-5'-AMP + H2O = 1-(5-phospho-beta-D-ribosyl)-5-[(5-phospho-beta-D-ribosylamino)methylideneamino]imidazole-4-carboxamide [RHEA:20049]
  1-(5-phospho-beta-D-ribosyl)-ATP + H2O = 1-(5-phospho-beta-D-ribosyl)-5'-AMP + diphosphate + H(+) [RHEA:22828]
Step 4 of 9: 1-(5-phosphoribosyl)-5-[(5-phosphoribosylamino)methylideneamino]imidazole-4-carboxamide isomerase (EC 5.3.1.16). Genes: hisA (HMPREF9098_0631, F0EXP7)
  1-(5-phospho-beta-D-ribosyl)-5-[(5-phospho-beta-D-ribosylamino)methylideneamino]imidazole-4-carboxamide = 5-[(5-phospho-1-deoxy-D-ribulos-1-ylimino)methylamino]-1-(5-phospho-beta-D-ribosyl)imidazole-4-carboxamide [RHEA:15469]
Step 5 of 9: imidazole glycerol-phosphate synthase (EC 4.3.2.10). Genes: hisF (HMPREF9098_0632, F0EXP8)
  5-[(5-phospho-1-deoxy-D-ribulos-1-ylimino)methylamino]-1-(5-phospho-beta-D-ribosyl)imidazole-4-carboxamide + L-glutamine = D-erythro-1-(imidazol-4-yl)glycerol 3-phosphate + 5-amino-1-(5-phospho-beta-D-ribosyl)imidazole-4-carboxamide + L-glutamate + H(+) [RHEA:24793]
Step 5 of 9: imidazole glycerol-phosphate synthase (EC 4.3.2.10); glutaminase (EC 3.5.1.2). Genes: hisH (HMPREF9098_0630, F0EXP6)
  5-[(5-phospho-1-deoxy-D-ribulos-1-ylimino)methylamino]-1-(5-phospho-beta-D-ribosyl)imidazole-4-carboxamide + L-glutamine = D-erythro-1-(imidazol-4-yl)glycerol 3-phosphate + 5-amino-1-(5-phospho-beta-D-ribosyl)imidazole-4-carboxamide + L-glutamate + H(+) [RHEA:24793]
  L-glutamine + H2O = L-glutamate + NH4(+) [RHEA:15889]
Step 6 of 9: imidazoleglycerol-phosphate dehydratase (EC 4.2.1.19); histidinol-phosphatase (EC 3.1.3.15). Genes: hisB (HMPREF9098_0629, F0EXP5)
  D-erythro-1-(imidazol-4-yl)glycerol 3-phosphate = 3-(imidazol-4-yl)-2-oxopropyl phosphate + H2O [RHEA:11040]
  L-histidinol phosphate + H2O = L-histidinol + phosphate [RHEA:14465]
Step 7 of 9: histidinol-phosphate transaminase (EC 2.6.1.9). Genes: hisC (HMPREF9098_0628, F0EXP4)
  L-histidinol phosphate + 2-oxoglutarate = 3-(imidazol-4-yl)-2-oxopropyl phosphate + L-glutamate [RHEA:23744]
Step 9 of 9: histidinol dehydrogenase (EC 1.1.1.23). Genes: hisD (HMPREF9098_0627, F0EXP3)
  L-histidinol + 2 NAD(+) + H2O = L-histidine + 2 NADH + 3 H(+) [RHEA:20641]
